Vitamin B12 metabolism in Enterococcus faecalis ERR1203927
Subsystem of AGORA2 Enterococcus faecalis ERR1203927, a genome-scale metabolic model of Enterococcus faecalis ERR1203927, version 2.01. It holds 10 reactions.

- ATP + Cobinamide + H+ <-> Adenosyl cobinamide + triphosphate(5-) in the cytosol. Cobinamide adenyltransferase (EC 2.5.1.17), no gene assigned.
- Adenosyl cobinamide + ATP -> Adenosyl cobinamide phosphate + ADP + H+ in the cytosol. Adenosyl cobinamide kinase (EC 2.7.1.156), no gene assigned.
- Adenosyl cobinamide phosphate + GTP + H+ -> Adenosine-GDP-cobinamide + Diphosphate in the cytosol. Adenosyl cobinamide phosphate guanyltransferase (EC 2.7.1.156), no gene assigned.
- Adenosine-GDP-cobinamide + N1-(alpha-D-ribosyl)-5,6-dimethylbenzimidazole -> Adenosylcobalamin + GMP + H+ in the cytosol. Adenosylcobalamin 5-phosphate synthase (EC 3.1.3.73), no gene assigned.
- 2 S-Adenosyl-L-methionine + Coproporphyrinogen III -> 2 CO2 + 2 5-Deoxyadenosine + 2 L-methionine + Protoporphyrinogen IX in the cytosol. Oxygen Independent coproporphyrinogen-III oxidase (EC 1.3.99.22), no gene assigned.
- 3 Fumarate + Protoporphyrinogen IX -> Protoporphyrin + 3 Succinate in the cytosol. protoporphyrinogen oxidase (anaerobic) (EC 1.3.3.4), no gene assigned.
- N1-(5-Phospho-alpha-D-ribosyl)-5,6-dimethylbenzimidazole + H2O -> phosphate + N1-(alpha-D-ribosyl)-5,6-dimethylbenzimidazole in the cytosol. alpha-ribazole 5-phosphate phosphatase (EC 3.1.3.-), no gene assigned.
- 2 S-Adenosyl-L-methionine + Uroporphyrinogen III -> 2 S-Adenosyl-L-homocysteine + dihydrosirohydrochlorin + H+ in the cytosol. uroporphyrinogen methyltransferase (EC 2.1.1.107), no gene assigned.
- dihydrosirohydrochlorin + NAD+ -> H+ + NADH + sirohydrochlorin in the cytosol. sirohydrochlorin dehydrogenase (NAD) (EC 1.3.1.76, 2.1.1.107), no gene assigned.
- Fe2+ + sirohydrochlorin -> 3 H+ + Siroheme in the cytosol. sirohydrochlorin ferrochelatase (EC 2.1.1.107, 1.3.1.76, 4.99.1.4), no gene assigned.